L-arginine degradation via AST pathway in Sphingopyxis indica

Class: Amino-acid degradation. Proteins placed by automatic annotation (unreviewed entries).

Sub-pathway: L-glutamate and succinate from L-arginine
Step 2 of 5: N-succinylarginine dihydrolase (EC 3.5.3.23). Genes: astB (SAMN06295955_10323, A0A239G5A3)
  N(2)-succinyl-L-arginine + 2 H2O + 2 H(+) = N(2)-succinyl-L-ornithine + 2 NH4(+) + CO2 [RHEA:19533]
